One subsystem of EMBL GEMs Magnetovibrio blakemorei MV 1, a genome-scale metabolic model of Magnetovibrio blakemorei MV 1: 3 reactions.
The model file names no subsystems; reactions are grouped by the subsystem or pathway that their identifiers have in BiGG, VMH, KEGG or MetaCyc, so a group may be only a fragment of its pathway.

reaction | equation | compartment | EC | gene rule | PMID
PLIPA1E160 | H2O + Phosphatidylethanolamine (dihexadecanoyl, n-C16:0) → 2-Acyl-sn-glycero-3-phosphoethanolamine (n-C16:0) + H+ + Hexadecanoate (n-C16:0) | cytosol | 3.1.1.32 | - | -
PLIPA1E180 | H2O + Phosphatidylethanolamine (dioctadecanoyl, n-C18:0) → 2-Acyl-sn-glycero-3-phosphoethanolamine (n-C18:0) + H+ + Octadecanoate (n-C18:0) | cytosol | 3.1.1.32 | - | -
Fatty acid oxidation (octadecanoate) | ATP + 9 CoA + 8 FAD + 8 H2O + 8 NAD+ + Octadecanoate (n-C18:0) → 9 Acetyl-CoA + AMP + 8 FADH2 + 8 H+ + 8 NADH + Diphosphate | cytosol | - | - | -

Subsystem: Fatty Acid Metabolism